Organism: Gordonia aichiensis NBRC 108223. Proteins placed by automatic annotation (unreviewed entries).

Other members. Genes: pafA (GOACH_05_03130, L7KIL2)

Pathway: protein pupylation (protein modification) in Gordonia aichiensis NBRC 108223.
